One subsystem of EMBL GEMs Lactobacillus hominis DSM 23910 CRBIP 24 179 type strain CRBIP 24 179, a genome-scale metabolic model of Lactobacillus hominis DSM 23910 CRBIP 24 179 type strain CRBIP 24 179: 4 reactions and 2 genes.
The model file names no subsystems; reactions are grouped by the subsystem or pathway that their identifiers have in BiGG, VMH, KEGG or MetaCyc, so a group may be only a fragment of its pathway.

1. Nicotinamide ribonucleotide phosphohydrolase, EC 3.1.3.5
   H2O + NMN → Phosphate + N Ribosylnicotinamide C11H15N2O5  (cytosol)
   Genes: BN55_RS01115 [WP_008469729_1] or BN55_RS03260 [WP_008470333_1]

2. Purine nucleoside phosphorylase, EC 2.4.2.1
   Phosphate + N Ribosylnicotinamide C11H15N2O5 ⇌ H+ + Nicotinamide + Alpha-D-Ribose 1-phosphate  (cytosol)

3. Nucleotide phosphatase, EC 2.4.2.1
   H+ + Nicotinate + Alpha-D-Ribose 1-phosphate → Phosphate + Nicotinate D-ribonucleoside  (cytosol)

4. Nicotinate D-ribonucleotide synthase (ATP), EC 2.7.1.173
   ATP + Nicotinate D-ribonucleoside → ADP + H+ + Nicotinate D-ribonucleotide  (cytosol)
   Genes: BN55_RS01115 [WP_008469729_1] or BN55_RS03260 [WP_008470333_1]

Subsystem: NAD Metabolism